Organism: Oryza longistaminata
Source: PlantRegMap
Method: promoter motif matches that lie in conserved elements or pass the FunTFBS conservation filter

Targets with a functional binding site (FunTFBS) (3):
KN538806.1_FG015, KN539336.1_FG001, KN539489.1_FG007

Targets with a motif in a conserved element (36):
KN538683.1_FG177, KN538684.1_FG112, KN538691.1_FG049, KN538700.1_FG031, KN538708.1_FG011, KN538752.1_FG064, KN538763.1_FG038, KN538765.1_FG051, KN538800.1_FG029, KN538801.1_FG002, KN538803.1_FG034, KN538813.1_FG005, KN538813.1_FG057, KN538852.1_FG039, KN538882.1_FG004, KN538901.1_FG028, KN538913.1_FG003, KN538961.1_FG009, KN538986.1_FG024, KN539000.1_FG009, KN539074.1_FG008, KN539094.1_FG013, KN539105.1_FG014, KN539158.1_FG005, KN539207.1_FG006,
KN539475.1_FG006, KN539480.1_FG004, KN539481.1_FG005, KN539631.1_FG012, KN539701.1_FG002, KN539754.1_FG004, KN539851.1_FG001, KN539867.1_FG007, KN540755.1_FG003, KN542264.1_FG001, KN542729.1_FG003

Regulon: KN538985.1_FG018 targets
